Organism: Halorientalis pallida. Proteins placed by automatic annotation (unreviewed entries).

Sub-pathway: L-isoleucine from 2-oxobutanoate
Step 1 of 4: acetolactate synthase (EC 2.2.1.6). Genes: ilvB (EAF64_09140, A0A498L2H6)
  2 pyruvate + H(+) = (2S)-2-acetolactate + CO2 [RHEA:25249]
Step 2 of 4: ketol-acid reductoisomerase (NADP(+)) (EC 1.1.1.86); ketol-acid reductoisomerase [NAD(P)(+)] (EC 1.1.1.383); ketol-acid reductoisomerase (NAD(+)) (EC 1.1.1.382). Genes: ilvC (EAF64_09130, A0A498L460)
  (2R)-2,3-dihydroxy-3-methylbutanoate + NADP(+) = (2S)-2-acetolactate + NADPH + H(+) [RHEA:22068]
  (2R,3R)-2,3-dihydroxy-3-methylpentanoate + NADP(+) = (S)-2-ethyl-2-hydroxy-3-oxobutanoate + NADPH + H(+) [RHEA:13493]
  (2R)-2,3-dihydroxy-3-methylbutanoate + NAD(+) = (2S)-2-acetolactate + NADH + H(+) [RHEA:30627]
Step 3 of 4: dihydroxy-acid dehydratase (EC 4.2.1.9). Genes: ilvD (EAF64_03775, A0A498L9C5)
  (2R,3R)-2,3-dihydroxy-3-methylpentanoate = (S)-3-methyl-2-oxopentanoate + H2O [RHEA:27694]
  (2R)-2,3-dihydroxy-3-methylbutanoate = 3-methyl-2-oxobutanoate + H2O [RHEA:24809]
Step 4 of 4: branched-chain-amino-acid transaminase (EC 2.6.1.42). Genes: ilvE (EAF64_08070, A0A498KXZ1)
  L-isoleucine + 2-oxoglutarate = (S)-3-methyl-2-oxopentanoate + L-glutamate [RHEA:24801]
  L-leucine + 2-oxoglutarate = 4-methyl-2-oxopentanoate + L-glutamate [RHEA:18321]
  L-valine + 2-oxoglutarate = 3-methyl-2-oxobutanoate + L-glutamate [RHEA:24813]

Not placed at a step:
Other members. Genes: ilvN (EAF64_09135, A0A498L032)

Pathway: L-isoleucine biosynthesis (amino-acid biosynthesis) in Halorientalis pallida.
